EMBL GEMs Halanaerobium kushneri ATCC 700103: Cellulose Metabolism
Organism: Halanaerobium kushneri ATCC 700103
3 reactions and 1 gene.
The model file names no subsystems; reactions are grouped by the subsystem or pathway that their identifiers have in BiGG, VMH, KEGG or MetaCyc, so a group may be only a fragment of its pathway.

1. Celluase
   H2O + Cellulose (n=4 repeating units) => 2 Cellobiose  (cytosol)

2. Cellobiose phosphorylase, EC 2.4.1.20
   Phosphate + Cellobiose <=> D-Glucose 1-phosphate + D-Glucose  (cytosol)
   Genes: WP_076543827.1

3. Celluase
   2 H2O + Cellulose (n=6 repeating units) => 3 Cellobiose  (cytosol)